MapMan bin: RNA processing > messenger ribonucleoparticle (mRNP) export > mRNP remodeling
Species: Pisum sativum
Database: MapMan bin assignment (PLAZA 5.0)
Identifier: 16.10.3
Parent bin: RNA processing > messenger ribonucleoparticle (mRNP) export
Child terms with annotated genes: RNA processing > messenger ribonucleoparticle (mRNP) export > mRNP remodeling > ATP-dependent helicase (DBP5/LOS4) (1); RNA processing > messenger ribonucleoparticle (mRNP) export > mRNP remodeling > LOS4 helicase-regulatory factor (GLE1) (1); RNA processing > messenger ribonucleoparticle (mRNP) export > mRNP remodeling > regulatory factor (LNO1) (1)

RNA processing > messenger ribonucleoparticle (mRNP) export > mRNP remodeling > ATP-dependent helicase (DBP5/LOS4) (1):
Psat6g077760

RNA processing > messenger ribonucleoparticle (mRNP) export > mRNP remodeling > LOS4 helicase-regulatory factor (GLE1) (1):
Psat5g092360

RNA processing > messenger ribonucleoparticle (mRNP) export > mRNP remodeling > regulatory factor (LNO1) (1):
Psat6g065800
